Bacterial secretion system - Brevibacillus laterosporus
KEGG pathway blr03070
Organism: Brevibacillus laterosporus (Prokaryotes > Bacteria > Bacilli > Brevibacillus)
Derived from the reference map by orthology, which does not show that the pathway is active here.
Class: Environmental Information Processing > Membrane transport

Genes:
- BRLA_c012870: bifunctional preprotein translocase subunit SecD/SecF [K03072]
- BRLA_c012880: preprotein translocase subunit SecF [K03074]
- secE (BRLA_c001620): preprotein translocase subunit SecE [K03073]
- BRLA_c042960: preprotein translocase subunit SecG [K03075]
- secY (BRLA_c001990): preprotein translocase subunit SecY [K03076]
- BRLA_c012810: preprotein translocase subunit YajC [K03210]
- misCA_1 (BRLA_c027240): stage III sporulation protein J [K03217]
- misCA_2 (BRLA_c046610): stage III sporulation protein J [K03217]
- BRLA_c043610: preprotein translocase subunit SecA [K03070; EC 7.4.2.8]
- ftsY (BRLA_c033380): signal recognition particle receptor FtsY [K03110]
- ffh (BRLA_c033360): signal recognition particle subunit FFH/SRP54-like protein Ffh [K03106; EC 3.6.5.4]
- tatAy (BRLA_c004420): Sec-independent protein translocase protein TatAy [K03116]
- tatAd (BRLA_c006330): Sec-independent protein translocase protein TatAd [K03116]
- tatC2 (BRLA_c004430): Sec-independent protein translocase protein TatCy [K03118]
- tatC1 (BRLA_c006320): Sec-independent protein translocase protein TatCd [K03118]
